Drug metabolism - cytochrome P450 in Sphingobacterium phlebotomi
Subsystem of 2605433.3 (emmamglass/ProbioticsAndWomensHealth), a genome-scale metabolic model of Sphingobacterium phlebotomi. It holds 7 reactions and 9 genes.
The model file names no subsystems; reactions are grouped by the subsystem or pathway that their identifiers have in BiGG, VMH, KEGG or MetaCyc, so a group may be only a fragment of its pathway.
Gene identifiers with a prefix, such as ges:VT84_03795, appear to be sequence matches in KEGG and can belong to other species.

1. 4-Glutathionyl Cyclophosphamide Hydrolase, EC 2.5.1.18
   Aldophosphamide + GSH ⇌ 4-Glutathionyl cyclophosphamide + H2O  (cytosol)
   Genes: ges:VT84_03795 or hsi:BOX17_13615 or bub:BW23_2331

2. 2-phenyl-1,3-propanediol monocarbamate:NAD+ oxidoreductase, EC 1.1.1.1
   2-Phenyl-1,3-propanediol monocarbamate + NAD ⇌ 3-Carbamoyl-2-phenylpropionaldehyde + NADH + H+  (cytosol)
   Genes: btk:BT9727_0165 or ret:RHE_PB00029 or ene:ENT_01630 or gmc:GY4MC1_3092 or bpe:BP0777

3. 4-hydroxy-5-phenyltetrahydro-1,3-oxazin-2-one:NAD+ oxidoreductase, EC 1.1.1.1
   4-Hydroxy-5-phenyltetrahydro-1,3-oxazin-2-one + NAD → 5-Phenyl-1,3-oxazinane-2,4-dione + NADH + H+  (cytosol)
   Genes: btk:BT9727_0165 or ret:RHE_PB00029 or ene:ENT_01630 or gmc:GY4MC1_3092 or bpe:BP0777

4. alcophosphamide:NAD+ oxidoreductase, EC 1.1.1.1
   NADH + H+ + Aldophosphamide ⇌ Alcophosphamide + NAD  (cytosol)
   Genes: btk:BT9727_0165 or ret:RHE_PB00029 or ene:ENT_01630 or gmc:GY4MC1_3092 or bpe:BP0777

5. Demethylcitalopram:Oxygen Oxidoreductase(Deaminating)(Flavin-Containing), EC 1.4.3.4
   Demethylcitalopram + H2O + O2 → Citalopram aldehyde + H2O2 + Methanamine  (cytosol)
   Genes: sme:SM_b21110

6. Citalopram:oxygen oxidoreductase(deaminating)(flavin-containing), EC 1.4.3.4
   Citalopram + H2O + O2 ⇌ (CH3)2NH + H2O2 + Citalopram aldehyde  (cytosol)
   Genes: sme:SM_b21110

7. Didemethylcitalopram:Oxygen Oxidoreductase(Deaminating)(Flavin-Containing), EC 1.4.3.4
   Didemethylcitalopram + H2O + O2 → NH3 + H2O2 + Citalopram aldehyde  (cytosol)
   Genes: sme:SM_b21110